Psolitum (Penicillium-GEMs): Fructose and mannose metabolism
Organism: Penicillium solitum
3 reactions and 4 genes.
The model file names no subsystems; reactions are grouped by the subsystem or pathway that their identifiers have in BiGG, VMH, KEGG or MetaCyc, so a group may be only a fragment of its pathway.

1. no name _3.1.3.54-RXN
   beta-D-fructose 2,6-bisphosphate + H2O => phosphate + beta-D-fructose-2-phosphate  (CCO-CYTOSOL)
   Genes: PENSP10T00000001718

2. no name MANNITOL-2-DEHYDROGENASE-NADP+-RXN
   NADP+ + D-mannitol <=> NADPH + keto-D-fructose + H+  (CCO-CYTOSOL)
   Genes: PENSP10T00000006729 or PENSP10T00000010082

3. no name MANNPGUANYLTRANGDP-RXN
   alpha-D-mannose 1-phosphate + GDP + H+ <=> phosphate + GDP-alpha-D-mannose  (CCO-CYTOSOL)
   Genes: PENSP10T00000009443

Genes: PENSP10T00000001718, PENSP10T00000006729, PENSP10T00000010082, PENSP10T00000009443